Cysteine and methionine metabolism - Trueperella bialowiezensis
KEGG pathway tbw00270
Organism: Trueperella bialowiezensis (Prokaryotes > Bacteria > Actinomycetota > Trueperella)
Projected from a reference pathway through KEGG orthologs, so not all of it need apply to this organism.
Class: Metabolism > Amino acid metabolism

[Cysteine biosynthesis, serine => cysteine (module M00021, complete in this genome)]
Step 1: L-Serine <=> O-Acetyl-L-serine. L-Serine + Acetyl-CoA <=> O-Acetyl-L-serine + CoA (R00586, EC 2.3.1.30). Catalysed by serine O-acetyltransferase: cysE (NCTC13354_00420).
Step 2: O-Acetyl-L-serine + Hydrogen sulfide => L-Cysteine. O-Acetyl-L-serine + Hydrogen sulfide <=> L-Cysteine + Acetate (R00897, EC 2.5.1.47). Catalysed by cysteine synthase: cysK1 (NCTC13354_00419).

[Methionine biosynthesis, aspartate => homoserine => methionine (module M00017, partly present)]
Step 1: L-Aspartate => 4-Phospho-L-aspartate. ATP + L-Aspartate <=> ADP + 4-Phospho-L-aspartate (R00480, EC 2.7.2.4). Catalysed by aspartate kinase: lysC (NCTC13354_00818).
Step 2: 4-Phospho-L-aspartate => L-Aspartate 4-semialdehyde. L-Aspartate 4-semialdehyde + Orthophosphate + NADP+ <=> 4-Phospho-L-aspartate + NADPH + H+ (R02291, EC 1.2.1.11). Catalysed by aspartate-semialdehyde dehydrogenase: asd (NCTC13354_00817).
Step 3: L-Aspartate 4-semialdehyde <=> L-Homoserine. L-Homoserine + NAD+ <=> L-Aspartate 4-semialdehyde + NADH + H+ (R01773, EC 1.1.1.3). Catalysed by homoserine dehydrogenase: hom (NCTC13354_01473). Alternatively: L-Homoserine + NADP+ <=> L-Aspartate 4-semialdehyde + NADPH + H+ (R01775, EC 1.1.1.3). Catalysed by homoserine dehydrogenase: hom.
Step 4: L-Homoserine <=> O-Succinyl-L-homoserine. Succinyl-CoA + L-Homoserine <=> CoA + O-Succinyl-L-homoserine (R01777, EC 2.3.1.46). Catalysed by homoserine O-acetyltransferase/O-succinyltransferase: metX (NCTC13354_01366).
Step 5: O-Succinyl-L-homoserine => L-Cystathionine. Reaction R03260. No gene is listed for this step.
Step 6: From the product of step 3: L-Homoserine => O-Phospho-L-homoserine. ATP + L-Homoserine <=> ADP + O-Phospho-L-homoserine (R01771, EC 2.7.1.39). Catalysed by homoserine kinase: thrB (NCTC13354_01475).
Step 7: O-Phospho-L-homoserine => L-Cystathionine. Reaction R13363. No gene is listed for this step.
Step 8: L-Cystathionine => L-Homocysteine. L-Cystathionine + H2O <=> L-Homocysteine + Ammonia + Pyruvate (R01286, EC 4.4.1.13). Catalysed by cysteine-S-conjugate beta-lyase: mccB (NCTC13354_01630); cysteine-S-conjugate beta-lyase: patB (NCTC13354_01740).
Step 9: L-Homocysteine => L-Methionine. 5-Methyltetrahydropteroyltri-L-glutamate + L-Homocysteine <=> Tetrahydropteroyltri-L-glutamate + L-Methionine (R04405, EC 2.1.1.14). Catalysed by 5-methyltetrahydropteroyltriglutamate--homocysteine methyltransferase: metE (NCTC13354_01504).

[Cysteine biosynthesis, methionine => cysteine (module M00609, partly present)]
Step 1: L-Methionine => S-Adenosyl-L-methionine. Orthophosphate + Diphosphate + S-Adenosyl-L-methionine <=> ATP + L-Methionine + H2O (R00177, EC 2.5.1.6). Catalysed by S-adenosylmethionine synthetase: metK_1 (NCTC13354_00121), metK_2 (NCTC13354_01586).
Step 2: S-Adenosyl-L-methionine => S-Adenosyl-L-homocysteine. Reaction R10404. No gene is listed for this step.
Step 3: S-Adenosyl-L-homocysteine => S-Ribosyl-L-homocysteine. S-Adenosyl-L-homocysteine + H2O <=> S-Ribosyl-L-homocysteine + Adenine (R00194, EC 3.2.2.9). Catalysed by adenosylhomocysteine nucleosidase: mtnN (NCTC13354_01088).
Step 4: S-Ribosyl-L-homocysteine => L-Homocysteine. S-Ribosyl-L-homocysteine <=> (S)-4,5-Dihydroxypentane-2,3-dione + L-Homocysteine (R01291, EC 4.4.1.21). Catalysed by S-ribosylhomocysteine lyase: luxS (NCTC13354_01089).
Step 5: L-Homocysteine => L-Cystathionine. Reaction R10305. No gene is listed for this step.
Step 6: L-Cystathionine <=> L-Cysteine. Reaction R01001. No gene is listed for this step.

[Further reactions]
  5'-Methylthioadenosine => 5-Methylthio-D-ribose. 5'-Methylthioadenosine + H2O <=> Adenine + 5-Methylthio-D-ribose (R01401, EC 3.2.2.9). Catalysed by adenosylhomocysteine nucleosidase: mtnN.
  5'-Methylthioadenosine => S-Methyl-5-thio-D-ribose 1-phosphate. 5'-Methylthioadenosine + Orthophosphate <=> Adenine + S-Methyl-5-thio-D-ribose 1-phosphate (R01402, EC 2.4.2.28). Catalysed by purine-nucleoside/S-methyl-5'-thioadenosine phosphorylase / adenosine deaminase: yfiH (NCTC13354_00284).
  S-Adenosyl-L-methionine => S-Adenosyl-L-homocysteine. S-Adenosyl-L-methionine + DNA cytosine <=> S-Adenosyl-L-homocysteine + 5-Methylcytosine in DNA (R04858, EC 2.1.1.37). Catalysed by DNA (cytosine-5)-methyltransferase 1: haeIIIM (NCTC13354_01174).
  Methanethiol => L-Methionine. O-Acetyl-L-homoserine + Methanethiol <=> L-Methionine + Acetate (R00651, EC 2.5.1.49). Catalysed by O-acetylhomoserine (thiol)-lyase: mdeA (NCTC13354_00750).
  L-Homoserine => O-Acetyl-L-homoserine. Acetyl-CoA + L-Homoserine <=> CoA + O-Acetyl-L-homoserine (R01776, EC 2.3.1.31). Catalysed by homoserine O-acetyltransferase/O-succinyltransferase: metX.
  O-Acetyl-L-homoserine => L-Homocysteine. O-Acetyl-L-homoserine + Hydrogen sulfide <=> L-Homocysteine + Acetate (R01287, EC 2.5.1.49). Catalysed by O-acetylhomoserine (thiol)-lyase: mdeA.
  O-Acetyl-L-homoserine => L-Homocysteine. O-Acetyl-L-homoserine + Thiosulfate + Thioredoxin + H+ <=> L-Homocysteine + Sulfite + Thioredoxin disulfide + Acetate (R02026). Catalysed by O-acetylhomoserine (thiol)-lyase: mdeA.
  2-Oxobutanoate <=> (S)-2-Aminobutanoate. (S)-2-Aminobutanoate + 2-Oxoglutarate <=> 2-Oxobutanoate + L-Glutamate (R10991, EC 2.6.1.42). Catalysed by branched-chain amino acid aminotransferase: ilvE (NCTC13354_00450).
  L-Cysteine <=> Pyruvate. L-Cysteine + H2O <=> Hydrogen sulfide + Pyruvate + Ammonia (R00782, EC 4.4.1.13). Catalysed by cysteine-S-conjugate beta-lyase: mccB; cysteine-S-conjugate beta-lyase: patB.
  3-Sulfino-L-alanine => 3-Sulfinylpyruvate. 3-Sulfino-L-alanine + 2-Oxoglutarate <=> 3-Sulfinylpyruvate + L-Glutamate (R02619, EC 2.6.1.1). Catalysed by aspartate aminotransferase: NCTC13354_00575.
  Mercaptopyruvate => 3-Mercaptolactate. 3-Mercaptolactate + NAD+ <=> Mercaptopyruvate + NADH + H+ (R03104, EC 1.1.1.27). Catalysed by L-lactate dehydrogenase: ldh2 (NCTC13354_00784).
  L-Cysteine <=> Mercaptopyruvate. L-Cysteine + 2-Oxoglutarate <=> Mercaptopyruvate + Glutamate (R00896, EC 2.6.1.1). Catalysed by aspartate aminotransferase: NCTC13354_00575.
  L-Cysteate <=> 3-Sulfopyruvate. L-Cysteate + 2-Oxoglutarate <=> 3-Sulfopyruvate + L-Glutamate (R02433, EC 2.6.1.1). Catalysed by aspartate aminotransferase: NCTC13354_00575.
  L-Cystine => Thiocysteine. L-Cystine + H2O <=> Pyruvate + Ammonia + Thiocysteine (R02408, EC 4.4.1.13). Catalysed by cysteine-S-conjugate beta-lyase: mccB; cysteine-S-conjugate beta-lyase: patB.
  L-Serine => Dehydroalanine. L-Serine <=> Dehydroalanine + H2O (R00590, EC 4.3.1.17). Catalysed by L-serine dehydratase: tdcG (NCTC13354_00170).
  O-Phospho-L-serine <=> 3-Phosphonooxypyruvate. O-Phospho-L-serine + 2-Oxoglutarate <=> 3-Phosphonooxypyruvate + L-Glutamate (R04173, EC 2.6.1.52). Catalysed by phosphoserine aminotransferase: serC (NCTC13354_00791).
  3-Phosphonooxypyruvate <=> 3-Phospho-D-glycerate. 3-Phospho-D-glycerate + NAD+ <=> 3-Phosphonooxypyruvate + NADH + H+ (R01513, EC 1.1.1.95). Catalysed by D-3-phosphoglycerate dehydrogenase / 2-oxoglutarate reductase: serA_1 (NCTC13354_00305).
  O-Phospho-L-serine => L-Cysteine. O-Phospho-L-serine + Hydrogen sulfide <=> L-Cysteine + Orthophosphate (R07274, EC 2.5.1.47). Catalysed by cysteine synthase: cysK1.
  (2R)-3-Sulfolactate <=> 3-Sulfopyruvate. (2R)-3-Sulfolactate + NAD+ <=> 3-Sulfopyruvate + NADH + H+ (R07136, EC 1.1.1.37). Catalysed by malate dehydrogenase: mdh (NCTC13354_01638).

[Modules complete in this genome]
  Cysteine biosynthesis, serine => cysteine (M00021)
